MapMan bin: Cellular respiration > oxidative phosphorylation > NADH dehydrogenase complex > non-core modules > alpha subcomplex > component NDUFA13
Species: Solanum tuberosum
Database: MapMan bin assignment (PLAZA 5.0)
Identifier: 2.4.1.4.1.10
Parent bin: Cellular respiration > oxidative phosphorylation > NADH dehydrogenase complex > non-core modules > alpha subcomplex

Genes assigned to this bin (1):
- LOC102590363 (NADH dehydrogenase [ubiquinone] 1 alpha subcomplex subunit 13-B)
